Organism: Costertonia aggregata. Proteins placed by automatic annotation (unreviewed entries).

Other members. Genes: idi (HYG79_02305, A0A7H9ALE3)

Pathway: dimethylallyl diphosphate biosynthesis (isoprenoid biosynthesis) in Costertonia aggregata.
